Purine nucleoside salvage in Flagellimonas oceani

Class: Purine metabolism. Proteins placed by automatic annotation (unreviewed entries).

Other members. Genes: GVT53_14995 (A0A6G7J5W8)
